Sulfate assimilation in Nasonia vitripennis

Class: Sulfur metabolism. Proteins placed by automatic annotation (unreviewed entries).

Member: sulfate adenylyltransferase (EC 2.7.7.4). Genes: 100115439 (A0A7M7J6S2)
  sulfate + ATP + H(+) = adenosine 5'-phosphosulfate + diphosphate [RHEA:18133]
